# RNA biosynthesis > transcriptional regulation > transcriptional repression > PPD-KIX repressor complex > component KIX

Organism: Eucalyptus grandis
Source: MapMan bin assignment (PLAZA 5.0)

Genes assigned to this bin (2):
- LOC104438569 (uncharacterized LOC104438569)
- LOC104437666 (uncharacterized LOC104437666)

Identifier: 15.5.51.7.2
Parent bin: RNA biosynthesis > transcriptional regulation > transcriptional repression > PPD-KIX repressor complex
